Ruegeria pomeroyi DSS-3: enzymatic reactions outside pathways, EC 4.1

Source: RPOM246200Cyc

Reactions:
- β-D-fructofuranose 1-phosphate <=> glycerone phosphate + D-glyceraldehyde (EC 4.1.2.13; RXN-8631)
   enzyme: class I fructose-bisphosphate aldolase, encoded by SPO_RS09645
- L-fuculose 1-phosphate <=> (S)-lactaldehyde + glycerone phosphate (EC 4.1.2.17; FUCPALDOL-RXN)
   enzyme: class II aldolase, encoded by SPO_RS12995
- a DNA containing a cyclobutane pyrimidine dimer => two adjacent pyrimidine nucleosides in DNA (EC 4.1.99.3; DEOXYRIBODIPYRIMIDINE-PHOTOLYASE-RXN)
   enzyme: deoxyribodipyrimidine photo-lyase, encoded by SPO_RS09730
- (S)-citramalate <=> pyruvate + acetate (EC 4.1.3.22; CITRAMALATE-LYASE-RXN)
   enzyme: citramalate synthase, encoded by SPO_RS10800
- DL-allothreonine => acetaldehyde + glycine (EC 4.1.2; RXN0-5234)
   enzyme: serine hydroxymethyltransferase, encoded by SPO_RS17880, glyA (SPO_RS14910), glyA (SPO_RS08000)
- L-threonine <=> acetaldehyde + glycine (EC 4.1.2.48; THREONINE-ALDOLASE-RXN)
   enzyme: alanine racemase, encoded by SPO_RS20570
- H+ + carboxynorspermidine <=> norspermidine + CO2 (EC 4.1.1.96; RXN-9380)
   enzyme: carboxynorspermidine decarboxylase, encoded by SPO_RS03030
- citrate <=> acetate + oxaloacetate (EC 4.1.3.6; CITLY-RXN)
   enzyme: CoA ester lyase, encoded by SPO_RS01790
- 4-hydroxy-2-oxoglutarate <=> glyoxylate + pyruvate (EC 4.1.3.16; 4OH2OXOGLUTARALDOL-RXN)
   enzyme: ketohydroxyglutarate aldolase, encoded by SPO_RS15365, SPO_RS21510
- benzoin <=> 2 benzaldehyde (EC 4.1.2.38; BENZOIN-ALDOLASE-RXN)
   enzyme: benzaldehyde lyase, encoded by SPO_RS12100
- uroporphyrinogen-I + 4 H+ => coproporphyrinogen I + 4 CO2 (EC 4.1.1.37; RXN-10642)
   enzyme: uroporphyrinogen decarboxylase, encoded by SPO_RS18490
- (3S)-citryl-CoA <=> oxaloacetate + acetyl-CoA (EC 4.1.3.34; RXN-7929)
   enzyme: CoA ester lyase, encoded by SPO_RS01790
- 2-dehydro-3-deoxy-L-rhamnonate <=> pyruvate + (S)-lactaldehyde (EC 4.1.2.53; RXN0-5433)
   enzyme: 2-keto-3-deoxy-L-rhamnonate aldolase, encoded by SPO_RS18700
- L-threonine 3-O-phosphate + H+ <=> (R)-1-amino-2-propanol O-2-phosphate + CO2 (EC 4.1.1.81; 4.1.1.81-RXN)
   enzyme: threonine-phosphate decarboxylase, encoded by SPO_RS16330
